Organism: Oryza sativa Japonica Group
Source: MapMan bin assignment (MapMan store resource 541)

Genes assigned to this bin (1):
- LOC4330819 (DNA repair and recombination protein RAD54-like)

MapMan bin: Chromatin organisation > nucleosome remodeling > other chromatin remodeling activities > Rad54-like group > chromatin remodeling factor (RAD54)
Identifier: 12.4.8.1.1
Parent bin: Chromatin organisation > nucleosome remodeling > other chromatin remodeling activities > Rad54-like group
